A KEGG organism pathway
Organism: Mesomycoplasma conjunctivae (Prokaryotes > Bacteria > Mycoplasmatota > Mesomycoplasma)
Genes are placed on KEGG's reference pathway by orthology. The organism may not use every step.
Only part of this genome's gene assignments is listed here.

Interactions and regulation (reference wiring, genes placed by orthology):
* Orthophosphoric monoester is linked to the complex of MCJ_000450 [phnC] + MCJ_000460 [phnE] + MCJ_000440 [phnD] (relation type not given).
* Spermidine/Putrescine is linked to the complex of potA + potB + potC + MCJ_005840 [potD] (relation type not given).
* Maltose/Maltodextrin is linked to gtsA/MCJ_000160 [msmX] (relation type not given).
* Galactose oligosaccharide/Cyclomaltodextrin/Maltodextrin is linked to gtsA/MCJ_000160 [msmX] (relation type not given).
* Melibiose/Raffinose/Isomaltotriose is linked to gtsA/MCJ_000160 [msmX] (relation type not given).
* Mannitol/D-Sorbitol is linked to gtsA/MCJ_000160 [msmX] (relation type not given).
* Sucrose/Maltose/alpha,alpha-Trehalose is linked to gtsA/MCJ_000160 [msmX] (relation type not given).
* Oligopeptide is linked to the complex of oppF/oppF-1 + oppD-1 + oppC/oppC-1 + oppB/oppB-1 + MCJ_004440 [oppA] (relation type not given).
* Cellobiose is linked to gtsA/MCJ_000160 [msmX] (relation type not given).
* alpha-1,5-L-Arabinobiose/alpha-1,5-L-Arabinotriose/alpha-1,5-L-Arabinotetraose is linked to gtsA/MCJ_000160 [msmX] (relation type not given).
* Chitobiose is linked to gtsA/MCJ_000160 [msmX] (relation type not given).
* D-Glucose/D-Mannose is linked to gtsA/MCJ_000160 [msmX] (relation type not given).
* Adenosine/Inosine/Uridine is linked to the complex of xylF/MCJ_005410 [bmpA] + MCJ_007020 [nupC] + MCJ_007040 [nupA] + MCJ_007030 [nupB] (relation type not given).
* Biotin is linked to the complex of MCJ_004690 [ecfT] + cbiO1 + cbiO2 (relation type not given).

Genes:
* MCJ_000450: ABC transporter ATP-binding protein [K02041; EC 7.3.2.2]
* MCJ_000460: Putative ABC transport system permease protein [K02042]
* MCJ_000440: Putative P37-like ABC transporter substrate-bi [K02044]
* MCJ_005410: HYPOTHETICAL PROTEIN [K07335]
* xylF (MCJ_007050): ABC transporter xylose-binding lipoprotein [K07335]
* MCJ_000160: ABC TRANSPORTER ATP-BINDING PROTEIN [K10112; EC 7.5.2.-]
* gtsA (MCJ_003270): Glycerol transporter subunit A [K10112; EC 7.5.2.-]
* oppF (MCJ_002410): Oligopeptide ABC transporter ATP-binding prote [K10823]
* oppF-1 (MCJ_004410): Oligopeptide ABC transporter ATP-binding prote [K10823]
* MCJ_005840: HYPOTHETICAL PROTEIN [K11069]
* potC (MCJ_005850): Spermidine/putrescine transport system permeas [K11070]
* potB (MCJ_005860): Spermidine/putrescine transport system permeas [K11071]
* potA (MCJ_005870): Spermidine/putrescine import ATP-binding prote [K11072; EC 7.6.2.11]
* MCJ_004440: Lipoprotein [K15580]
* oppB (MCJ_002380): Oligopeptide ABC transporter permease protein [K15581]
* oppB-1 (MCJ_004380): Oligopeptide ABC transporter system permease [K15581]
* oppC (MCJ_002390): Oligopeptide transport system permease protein [K15582]
* oppC-1 (MCJ_004390): Oligopeptide transport system permease protein [K15582]
* oppD-1 (MCJ_002400): Oligopeptide ABC transporter ATP binding prote [K15583]
* oppD-1 (MCJ_004400): Oligopeptide ABC transporter ATP-binding prote [K15583]
* MCJ_004690: ABC TRANSPORTER PERMEASE PROTEIN [K16785]
* cbiO1 (MCJ_004670): Cobalt import ATP-binding protein cbiO 1 [K16786; EC 7.-.-.-]
* cbiO2 (MCJ_004680): Cobalt import ATP-binding protein cbiO 2 [K16787; EC 7.-.-.-]
* MCJ_007030: HYPOTHETICAL Uncharacterized protein MG120 homolog [K23535]
* MCJ_007020: Sugar ABC transporter permease protein [K23536]
* MCJ_007040: Putative sugar ABC transporter ATP-binding pro [K23537]

The pathway described above: ABC transporters - Mesomycoplasma conjunctivae
KEGG pathway mco02010
Class: Environmental Information Processing > Membrane transport

The ATP-binding cassette (ABC) transporters form one of the largest known protein families, and are widespread in bacteria, archaea, and eukaryotes. They couple ATP hydrolysis to active transport of a wide variety of substrates such as ions, sugars, lipids, sterols, peptides, proteins, and drugs. The structure of a prokaryotic ABC transporter usually consists of three components; typically two integral membrane proteins each having six transmembrane segments, two peripheral proteins that bind and hydrolyze ATP, and a periplasmic (or lipoprotein) substrate-binding protein. Many of the genes for the three components form operons as in fact observed in many bacterial and archaeal genomes. On the other hand, in a typical eukaryotic ABC transporter, the membrane spanning protein and the ATP-binding protein are fused, forming a multi-domain protein with the membrane-spanning domain (MSD) and the nucleotide-binding domain (NBD).
